Organism: Zostera marina
Source: ZmarinaCyc enzyme list, placed on PMN pathways by enzyme name (computationally predicted pathway/genome database)

Steps:
1. trans-caffeate + coenzyme A + ATP => (E)-caffeoyl-CoA + AMP + diphosphate (EC 6.2.1.12)
   no enzyme is linked to this step in the database
2. (E)-caffeoyl-CoA + L-quinate <=> chlorogenate + coenzyme A (EC 2.3.1)
   no enzyme is linked to this step in the database
3. D-glucarate + chlorogenate => 2-O-caffeoylglucarate + L-quinate (EC 2.3.1.98)
   enzyme: chlorogenic acid:glucaric acid O-caffeoyltransferase, encoded by Zosma01g25590

Genes (1): Zosma01g25590

Pathway name: caffeoylglucarate biosynthesis

Identifier: PWY-6673
Pathway class: Phenylpropanoid Derivative Biosynthesis
Linked pathways: trans-caffeate -> phenylpropanoid biosynthesis, initial reactions
Evidence in the reference record: computational

Summary (from the reference record of this pathway):
In Solanum lycopersicum cotyledons, the major intermediates of phenylpropanoid metabolism are chlorogenic acid and 2-O-caffeoylglucarate. In quantitative analysis these two compounds appear to be in a precursor-product relation. Protein extracts of tomato cotyledons were able to catalyze the formation of caffeoylglucaric acid when chlorogenic acid was supplied as the acyl donor [PMID 16665274]. Glucaric acid is the oxidation product of glucose and 2-O-caffeoylglucarate is the acylated product. The biosynthesis of the hydrocinnamic acid esters has for long been thought be similar to the caffeic acid ester, the chlorogenic acid. Alternate routes of enzymic synthesis are being pursued such as the possibility of chlorogenic acid acting as an acyl donor molecule for caffeoyltransferases [PMID 16667263]. Leaves of Solanum lycopersicum plants accumulate caffeate esters with quinate, glucarate and galactarate. These esters are formed by the action of three enzymes; caffeate CoA ligase, caffeoyl-CoA quinate caffeoyltransferase and chlorogenate-glucarate caffeoyltransferase as shown in the above pathway [PMID 20880851].
